A KEGG organism pathway
Organism: Shewanella amazonensis (Prokaryotes > Bacteria > other Gammaproteobacteria > Shewanella)
Projected from a reference pathway through KEGG orthologs, so not all of it need apply to this organism.

Reaction sequence 1:
1) UDP-glucose => UDP-glucuronate. UDP-glucose + H2O + 2 NAD+ <=> UDP-glucuronate + 2 NADH + 2 H+ (R00286, EC 1.1.1.22). Catalysed by UDPglucose 6-dehydrogenase: Sama_2236.
2) UDP-glucuronate <=> UDP-D-galacturonate (R01385, EC 5.1.3.6). Catalysed by UDP-glucuronate 4-epimerase: Sama_2235.

Further reactions:
2,5-Dioxopentanoate <=> 2-Oxoglutarate. 2,5-Dioxopentanoate + NADP+ + H2O <=> 2-Oxoglutarate + NADPH + H+ (R00264, EC 1.2.1.26). Catalysed by 2,5-dioxopentanoate dehydrogenase: Sama_1529.

This pathway is Ascorbate and aldarate metabolism - Shewanella amazonensis.
KEGG pathway saz00053
Class: Metabolism > Carbohydrate metabolism

Modules complete in this genome:
UDP-GlcA/GalA biosynthesis, UDP-Glc => UDP-GlcA => UDP-GalA (M00999)
